# Phytohormone action > signalling peptides > NCRP (non-cysteine-rich-peptide) category > PIP/PIPL-peptide activity

Organism: Zea mays
Source: MapMan bin assignment (MapMan store resource 537)

Phytohormone action > signalling peptides > NCRP (non-cysteine-rich-peptide) category > PIP/PIPL-peptide activity > PIP/PIPL-precursor polypeptide (3):
- LOC100275352 (uncharacterized LOC100275352)
- LOC103633022 (uncharacterized LOC103633022)
- Zm00001d015626

Phytohormone action > signalling peptides > NCRP (non-cysteine-rich-peptide) category > PIP/PIPL-peptide activity > PIP/PIPL peptide receptor (RLK7) (1):
Zm00001d041236

Identifier: 11.10.1.1
Parent bin: Phytohormone action > signalling peptides > NCRP (non-cysteine-rich-peptide) category
Child terms with annotated genes: Phytohormone action > signalling peptides > NCRP (non-cysteine-rich-peptide) category > PIP/PIPL-peptide activity > PIP/PIPL-precursor polypeptide (3); Phytohormone action > signalling peptides > NCRP (non-cysteine-rich-peptide) category > PIP/PIPL-peptide activity > PIP/PIPL peptide receptor (RLK7) (1)
